Organism: Isoptericola jiangsuensis. Proteins placed by automatic annotation (unreviewed entries).

Sub-pathway: L-tryptophan from chorismate
Step 1 of 5: anthranilate synthase (EC 4.1.3.27). Genes: trpE (ATJ88_1772, A0A2A9EXV6)
  chorismate + L-glutamine = anthranilate + pyruvate + L-glutamate + H(+) [RHEA:21732]
Step 2 of 5: anthranilate phosphoribosyltransferase (EC 2.4.2.18). Genes: trpD (ATJ88_2188, A0A2A9EY92)
  N-(5-phospho-beta-D-ribosyl)anthranilate + diphosphate = 5-phospho-alpha-D-ribose 1-diphosphate + anthranilate [RHEA:11768]
Step 4 of 5: indole-3-glycerol-phosphate synthase (EC 4.1.1.48). Genes: trpC (ATJ88_1775, A0A2A9EWI0)
  1-(2-carboxyphenylamino)-1-deoxy-D-ribulose 5-phosphate + H(+) = (1S,2R)-1-C-(indol-3-yl)glycerol 3-phosphate + CO2 + H2O [RHEA:23476]
Step 5 of 5: tryptophan synthase (EC 4.2.1.20). Genes: trpB (ATJ88_1776, A0A2A9EVN3), trpA (ATJ88_1777, A0A2A9EXZ1)
  (1S,2R)-1-C-(indol-3-yl)glycerol 3-phosphate + L-serine = D-glyceraldehyde 3-phosphate + L-tryptophan + H2O [RHEA:10532]

Pathway: L-tryptophan biosynthesis (amino-acid biosynthesis) in Isoptericola jiangsuensis.
